Organism: Galbula dea. Proteins placed by automatic annotation (unreviewed entries).

Sub-pathway: pyruvate from L-alanine
Step 1 of 1: alanine transaminase (EC 2.6.1.2). Genes: Gpt2_0 (GALDEA_R04165, A0A7K9SJH7), Gpt2_1 (GALDEA_R00027, A0A7K9SY94)
  L-alanine + 2-oxoglutarate = pyruvate + L-glutamate [RHEA:19453]

Pathway: L-alanine degradation via transaminase pathway (amino-acid degradation) in Galbula dea.
